MapMan bin: Cell cycle organisation > cell cycle control > cyclin-dependent regulation > cyclin-dependent protein kinase inhibitor activities
Species: Chlamydomonas reinhardtii
Database: MapMan bin assignment (PLAZA 5.0)
Identifier: 13.1.1.3
Parent bin: Cell cycle organisation > cell cycle control > cyclin-dependent regulation
Child terms with annotated genes: Cell cycle organisation > cell cycle control > cyclin-dependent regulation > cyclin-dependent protein kinase inhibitor activities > inhibitor (SIM) (1)

Cell cycle organisation > cell cycle control > cyclin-dependent regulation > cyclin-dependent protein kinase inhibitor activities > inhibitor (SIM) (1):
- CHLRE_03g159581v5 (uncharacterized protein)
